Organism: Dermatophilus congolensis NCTC13039, genome GCF_900187045.1 (Actinomycetota); 3 of 5 orthologous groups of one pathway present.

- DeoD, Purine-nucleoside phosphorylase (COG0813; EC 2.4.2.1): CKV89_RS04935 (WP_231935455.1, 238 aa)
  (1) a purine D-ribonucleoside + phosphate = a purine nucleobase + alpha-D-ribose 1-phosphate. (2) a purine 2'-deoxy-D-ribonucleoside + phosphate = a purine nucleobase + 2-deoxy-alpha-D-ribose 1-phosphate
- Apt, Adenine/guanine phosphoribosyltransferases (COG0503; EC 2.4.2.7): CKV89_RS07980 (WP_084440782.1, 177 aa)
  AMP + diphosphate = 5-phospho-alpha-D-ribose 1-diphosphate + adenine
- HptA, Hypoxanthine-guanine phosphoribosyltransferase (COG0634; EC 2.4.2.8): CKV89_RS03205 (WP_028327568.1, 184 aa)
  IMP + diphosphate = hypoxanthine + 5-phospho-alpha-D-ribose 1-diphosphate
Not found in this genome: XapA (COG0005), Hpt1 (COG2236)

Pathway or system: Purine salvage.
